One subsystem of EMBL GEMs Paenibacillus terrigena DSM 21567, a genome-scale metabolic model of Paenibacillus terrigena DSM 21567: 19 reactions and 17 genes.
The model file names no subsystems; reactions are grouped by the subsystem or pathway that their identifiers have in BiGG, VMH, KEGG or MetaCyc, so a group may be only a fragment of its pathway.

1. Arginase, EC 3.5.3.1
   L-Arginine + H2O => Urea + L Ornithine  (cytosol)
   Genes: WP_018754848.1

2. Ornithine carbamoyltransferase, EC 2.1.3.3
   Carbamoyl phosphate + L Ornithine <=> L-Citrulline + H+ + Phosphate  (cytosol)
   Genes: WP_018754776.1

3. Ornithine transaminase, EC 2.6.1.13
   2-Oxoglutarate + L Ornithine => L-Glutamate + L-Glutamate 5-semialdehyde  (cytosol)
   Genes: WP_018754847.1

4. Histidinol phosphate transaminase, EC 2.6.1.9
   L-Glutamate + 3-(Imidazol-4-yl)-2-oxopropyl phosphate => 2-Oxoglutarate + H+ + L-Histidinol phosphate  (cytosol)
   Genes: WP_018755330.1 or WP_018759073.1

5. Ornithine transacetylase, EC 2.3.1.35
   N2-Acetyl-L-ornithine + L-Glutamate <=> N-Acetyl-L-glutamate + L Ornithine  (cytosol)
   Genes: WP_018754773.1

6. Dihydroxy acid dehydratase  2 3 dihydroxy 3 methylpentanoate
   (R)-2,3-Dihydroxy-3-methylpentanoate => H2O + R 2 Oxo 3 methylpentanoate  (cytosol)
   Genes: WP_018757115.1

7. Isoleucine dehydrogenase, EC 1.4.1.20, 1.4.1.9
   H2O + L-Isoleucine + Nicotinamide adenine dinucleotide <=> H+ + Nicotinamide adenine dinucleotide - reduced + Ammonium + R 2 Oxo 3 methylpentanoate  (cytosol)

8. 2 3 diketo 5 methylthiopentyl 1 phosphate enolase, EC 3.1.3.77, 5.3.2.5
   2,3-diketo-5-methylthio-1-phosphopentane <=> H+ + 2 hydroxy 3 keto 5 methylthiopentenyl 1 phosphate  (cytosol)
   Genes: WP_018755380.1

9. 2 hydroxy 3 keto 5 methylthiopentenyl 1 phosphate phophatase
   H2O + 2 hydroxy 3 keto 5 methylthiopentenyl 1 phosphate => H+ + Phosphate + 1 2 dihydroxy 3 keto 5 methylthiopentene  (cytosol)
   Genes: WP_018755379.1

10. 3 hydroxyisobutyrate dehydrogenase
   Nicotinamide adenine dinucleotide + 3-Hydroxy-2-methylpropanoate => H+ + Nicotinamide adenine dinucleotide - reduced + 2R 2 Methyl 3 oxopropanoate  (cytosol)

11. Imidazole glycerol 3 phosphate synthase, EC 2.4.2.-, 4.1.3.-, 4.3.2.
   L-Glutamine + 5-[(5-phospho-1-deoxyribulos-1-ylamino)methylideneamino]-1-(5-phosphoribosyl)imidazole-4-carboxamide => 5-Amino-1-(5-Phospho-D-ribosyl)imidazole-4-carboxamide + D-erythro-1-(Imidazol-4-yl)glycerol 3-phosphate + L-Glutamate + 2 H+  (cytosol)
   Genes: WP_018759075.1

12. Imidazoleglycerol phosphate dehydratase, EC 4.2.1.19
   D-erythro-1-(Imidazol-4-yl)glycerol 3-phosphate + H+ => H2O + 3-(Imidazol-4-yl)-2-oxopropyl phosphate  (cytosol)
   Genes: WP_018759072.1

13. Methylmalonate semialdehyde dehydrogenase  acylating
   Coenzyme A + Nicotinamide adenine dinucleotide + S Methylmalonate semialdehyde => CO2 + Nicotinamide adenine dinucleotide - reduced + Propanoyl-CoA  (cytosol)
   Genes: WP_018758593.1

14. Phosphoribosyl AMP cyclohydrolase, EC 3.5.4.19
   H+ + H2O + 1-(5-Phosphoribosyl)-AMP => 1-(5-Phosphoribosyl)-5-[(5-phosphoribosylamino)methylideneamino]imidazole-4-carboxamide  (cytosol)
   Genes: WP_018759076.1

15. O succinylhomoserine lyase  methanethiol, EC 4.2.99.9
   O-Succinyl-L-homoserine + Methanethiol => H+ + L-Methionine + Succinate  (cytosol)
   Genes: WP_018756190.1

16. L methionine S oxide reductase  H2O2
   Hydrogen peroxide + L-Methionine => H2O + L Methionine S oxide  (cytosol)
   Genes: WP_018755069.1

17. L methionine S oxide reductase  trdrd, EC 1.8.4.13, 1.8.4.14
   Reduced thioredoxin + L Methionine S oxide => H2O + L-Methionine + Oxidized thioredoxin  (cytosol)
   Genes: WP_018755069.1

18. Tryptophanase  L cysteine, EC 4.4.1.1, 4.4.1.28, 4.4.1.8
   L-Cysteine + H2O => H+ + Hydrogen sulfide + Ammonium + Pyruvate  (cytosol)
   Genes: WP_018756189.1

19. 2 keto 4 methylthiobutyrate transamination
   L-Aspartate + 2-keto-4-methylthiobutyrate => L-Methionine + Oxaloacetate  (cytosol)
   Genes: WP_018755384.1

Genes: WP_018754848.1, WP_018757115.1, WP_018755380.1, WP_018755379.1, WP_018755330.1, WP_018759073.1, WP_018759075.1, WP_018759072.1, WP_018755069.1, WP_018758593.1, WP_018754776.1, WP_018754847.1, WP_018754773.1, WP_018759076.1, WP_018756190.1, WP_018756189.1, WP_018755384.1

Subsystem: Amino acids and related molecules